A KEGG organism pathway
Organism: Pseudonocardia sp. EC080619-01 (Prokaryotes > Bacteria > Actinomycetota > Pseudonocardia)
The steps and any description are KEGG's general ones. This genome's genes are matched to them by orthology.

## Reaction sequence 1 (genes listed for only part of it)
Step 1: Phenylacetic acid => Phenylacetyl-CoA. ATP + Phenylacetic acid + CoA <=> AMP + Diphosphate + Phenylacetyl-CoA (R02539, EC 6.2.1.30). Catalysed by phenylacetate-CoA ligase: AD017_20690.
Step 2: Phenylacetyl-CoA => 2-(1,2-Epoxy-1,2-dihydrophenyl)acetyl-CoA. Phenylacetyl-CoA + Oxygen + NADPH + H+ <=> 2-(1,2-Epoxy-1,2-dihydrophenyl)acetyl-CoA + H2O + NADP+ (R09838, EC 1.14.13.149). Catalysed by ring-1,2-phenylacetyl-CoA epoxidase subunit PaaA: AD017_20665; ring-1,2-phenylacetyl-CoA epoxidase subunit PaaB: AD017_20660; ring-1,2-phenylacetyl-CoA epoxidase subunit PaaC: AD017_20655; ring-1,2-phenylacetyl-CoA epoxidase subunit PaaD: AD017_20650; ring-1,2-phenylacetyl-CoA epoxidase subunit PaaE: AD017_20645.
Step 3: 2-(1,2-Epoxy-1,2-dihydrophenyl)acetyl-CoA <=> 2-Oxepin-2(3H)-ylideneacetyl-CoA (R09837, EC 5.3.3.18). Catalysed by 2-(1,2-epoxy-1,2-dihydrophenyl)acetyl-CoA isomerase: AD017_20680, AD017_25800, AD017_27865, AD017_28405, AD017_28465, AD017_28490.
Step 4: 2-Oxepin-2(3H)-ylideneacetyl-CoA => 3-Oxo-5,6-dehydrosuberyl-CoA semialdehyde. 2-Oxepin-2(3H)-ylideneacetyl-CoA + H2O <=> 3-Oxo-5,6-dehydrosuberyl-CoA semialdehyde (R09836, EC 3.3.2.12). Catalysed by oxepin-CoA hydrolase / 3-oxo-5,6-dehydrosuberyl-CoA semialdehyde dehydrogenase: AD017_20685.
Step 5: 3-Oxo-5,6-dehydrosuberyl-CoA semialdehyde => 3-Oxo-5,6-dehydrosuberyl-CoA. 3-Oxo-5,6-dehydrosuberyl-CoA semialdehyde + NADP+ + H2O <=> 3-Oxo-5,6-dehydrosuberyl-CoA + NADPH + H+ (R09820, EC 1.2.1.91). Catalysed by oxepin-CoA hydrolase / 3-oxo-5,6-dehydrosuberyl-CoA semialdehyde dehydrogenase: AD017_20685.
Step 6: 3-Oxo-5,6-dehydrosuberyl-CoA => 5-Carboxy-2-pentenoyl-CoA. 3-Oxo-5,6-dehydrosuberyl-CoA + CoA <=> 5-Carboxy-2-pentenoyl-CoA + Acetyl-CoA (R09839, EC 2.3.1.223). Catalysed by 2-(1,2-epoxy-1,2-dihydrophenyl)acetyl-CoA isomerase: AD017_20680, AD017_25800, AD017_27865, AD017_28405, AD017_28465, AD017_28490.
Step 7: 5-Carboxy-2-pentenoyl-CoA => (3S)-3-Hydroxyadipyl-CoA. 5-Carboxy-2-pentenoyl-CoA + H2O <=> (3S)-3-Hydroxyadipyl-CoA (R06942, EC 4.2.1.17). Catalysed by enoyl-CoA hydratase: AD017_16825, AD017_19075, AD017_27965.
Step 8: (3S)-3-Hydroxyadipyl-CoA => 3-Oxoadipyl-CoA. (3S)-3-Hydroxyadipyl-CoA + NAD+ <=> 3-Oxoadipyl-CoA + NADH + H+ (R06941, EC 1.1.1.157). Catalysed by 3-hydroxybutyryl-CoA dehydrogenase: AD017_10210, AD017_18910.
Step 9: 3-Oxoadipyl-CoA => Succinyl-CoA. Reaction R00829. No gene is listed for this step.

## Reaction sequence 2 (genes listed for only part of it)
Step 1: trans-Cinnamate => cis-3-(3-Carboxyethenyl)-3,5-cyclohexadiene-1,2-diol. trans-Cinnamate + Oxygen + NADH + H+ <=> cis-3-(3-Carboxyethenyl)-3,5-cyclohexadiene-1,2-diol + NAD+ (R06783, EC 1.14.12.19). Catalysed by 3-phenylpropionate/trans-cinnamate dioxygenase ferredoxin reductase component: AD017_07330; 3-phenylpropionate/trans-cinnamate dioxygenase ferredoxin component: AD017_07335.
Step 2: cis-3-(3-Carboxyethenyl)-3,5-cyclohexadiene-1,2-diol => trans-2,3-Dihydroxycinnamate. Reaction R06785. No gene is listed for this step.
Step 3: From the substrate of step 1: trans-Cinnamate => trans-3-Hydroxycinnamate. Reaction R06781. No gene is listed for this step.
Step 4: trans-3-Hydroxycinnamate => trans-2,3-Dihydroxycinnamate. trans-3-Hydroxycinnamate + Oxygen + NADH + H+ <=> trans-2,3-Dihydroxycinnamate + H2O + NAD+ (R06787, EC 1.14.13.127). Catalysed by 3-(3-hydroxy-phenyl)propionate hydroxylase: AD017_15395.
Step 5: trans-2,3-Dihydroxycinnamate => 2-Hydroxy-6-ketononatrienedioate. Reaction R06788. No gene is listed for this step.
Step 6: 2-Hydroxy-6-ketononatrienedioate => 2-Hydroxy-2,4-pentadienoate. 2-Hydroxy-6-ketononatrienedioate + H2O <=> 2-Hydroxy-2,4-pentadienoate + Fumarate (R06789, EC 3.7.1.14). Catalysed by 2-hydroxy-6-oxonona-2,4-dienedioate hydrolase: AD017_28775.
Step 7: 2-Hydroxy-2,4-pentadienoate => 4-Hydroxy-2-oxopentanoate. 2-Hydroxy-2,4-pentadienoate + H2O <=> 4-Hydroxy-2-oxopentanoate (R02601, EC 4.2.1.80). Catalysed by 2-keto-4-pentenoate hydratase: AD017_28825, AD017_29125.
Step 8: 4-Hydroxy-2-oxopentanoate => Acetaldehyde. Acetaldehyde + Pyruvate <=> 4-Hydroxy-2-oxopentanoate (R00750, EC 4.1.3.39). Catalysed by 4-hydroxy 2-oxovalerate aldolase: AD017_28815, AD017_29115.
Step 9: Acetaldehyde <=> Acetyl-CoA. Acetaldehyde + CoA + NAD+ <=> Acetyl-CoA + NADH + H+ (R00228, EC 1.2.1.10). Catalysed by acetaldehyde dehydrogenase: AD017_28820, AD017_29120.

## Further reactions
- 2-Hydroxy-6-oxonona-2,4-diene-1,9-dioate => Succinate + 2-Hydroxy-2,4-pentadienoate. 2-Hydroxy-2,4-pentadienoate + Succinate <=> 2-Hydroxy-6-oxonona-2,4-diene-1,9-dioate + H2O (R02603, EC 3.7.1.14). Catalysed by 2-hydroxy-6-oxonona-2,4-dienedioate hydrolase: AD017_28775.
- 3-(3-Hydroxyphenyl)propanoic acid => 3-(2,3-Dihydroxyphenyl)propanoate. 3-(3-Hydroxyphenyl)propanoic acid + Oxygen + NADH + H+ <=> 3-(2,3-Dihydroxyphenyl)propanoate + H2O + NAD+ (R06786, EC 1.14.13.127). Catalysed by 3-(3-hydroxy-phenyl)propionate hydroxylase: AD017_15395.
- Phenylpropanoate => cis-3-(Carboxy-ethyl)-3,5-cyclo-hexadiene-1,2-diol. Phenylpropanoate + Oxygen + NADH + H+ <=> cis-3-(Carboxy-ethyl)-3,5-cyclo-hexadiene-1,2-diol + NAD+ (R06782, EC 1.14.12.19). Catalysed by 3-phenylpropionate/trans-cinnamate dioxygenase ferredoxin reductase component: AD017_07330; 3-phenylpropionate/trans-cinnamate dioxygenase ferredoxin component: AD017_07335.
- Phenylacetyl-CoA => Phenylacetic acid. Phenylacetyl-CoA + H2O <=> Phenylacetic acid + CoA (R09840, EC 3.1.2.-). Catalysed by acyl-CoA thioesterase: AD017_13655.
- Phenylpyruvate <=> L-Phenylalanine. L-Phenylalanine + 2-Oxoglutarate <=> Phenylpyruvate + L-Glutamate (R00694, EC 2.6.1.9). Catalysed by histidinol-phosphate aminotransferase: AD017_02095, AD017_02620, AD017_12415.
- Phenylpyruvate => 2-Hydroxyphenylacetate. Phenylpyruvate + Oxygen <=> 2-Hydroxyphenylacetate + CO2 (R01372, EC 1.13.11.27). Catalysed by 4-hydroxyphenylpyruvate dioxygenase: AD017_15410.
- Phenylacetaldehyde <=> Phenylacetic acid. Phenylacetaldehyde + NAD+ + H2O <=> Phenylacetic acid + NADH + H+ (R02536, EC 1.2.1.39). Catalysed by phenylacetaldehyde dehydrogenase: AD017_32245.
- 2-Phenylacetamide => Phenylacetic acid. 2-Phenylacetamide + H2O <=> Phenylacetic acid + Ammonia (R02540, EC 3.5.1.4). Catalysed by amidase: AD017_07095, AD017_12120, AD017_15415, AD017_16840, AD017_24865, AD017_26950, AD017_32250, AD017_32870.
- L-Phenylalanine => 2-Phenylacetamide. L-Phenylalanine + Oxygen <=> 2-Phenylacetamide + CO2 (R00698, EC 1.11.1.21). Catalysed by catalase-peroxidase: AD017_00570, AD017_18555.
- Phenethylamine <=> Phenylacetaldehyde. Phenethylamine + Oxygen + H2O <=> Phenylacetaldehyde + Ammonia + Hydrogen peroxide (R02613, EC 1.4.3.21). Catalysed by primary-amine oxidase: AD017_03640, AD017_23635.

Name of this pathway: Phenylalanine metabolism - Pseudonocardia sp. EC080619-01
KEGG pathway pecq00360
Class: Metabolism > Amino acid metabolism
